Oxidative phosphorylation in Sediminibacillus albus

Class: Energy metabolism. Proteins placed by automatic annotation (unreviewed entries).

Member: cytochrome-c oxidase (EC 7.1.1.9). Genes: SAMN05216243_0643 (A0A1G8W9H4)
  4 Fe(II)-[cytochrome c] + O2 + 8 H(+)(in) = 4 Fe(III)-[cytochrome c] + 2 H2O + 4 H(+)(out) [RHEA:11436]
Member. Genes: SAMN05216243_1144 (A0A1G8X3M3)
  2 a quinol + O2 = 2 a quinone + 2 H2O [RHEA:55376]
